ecModel_batch_curated (Yeast-Species-GEMs, ec_Kluyveromyces_lactis_GEM): AGE-RAGE signaling pathway in diabetic complications
Organism: Kluyveromyces lactis
16 reactions and 1 gene.

1. PI 4,5-P2 phospholipase C (1-16:0, 2-16:1), cytoplasm (No1) (r_3082No1)
   H2O + 1-phosphatidyl-1D-myo-inositol 4,5-bisphosphate (1-16:0, 2-16:1) + 3.2023e-07 prot_Q6CSI9 -> H+ + diglyceride (1-16:0, 2-16:1) + 1D-myo-inositol 1,4,5-trisphosphate  (cytoplasm)
   Genes: PLC1 [Q6CSI9_KLULA]

2. PI 4,5-P2 phospholipase C (1-16:1, 2-16:1), cytoplasm (No1) (r_3083No1)
   H2O + 1-phosphatidyl-1D-myo-inositol 4,5-bisphosphate (1-16:1, 2-16:1) + 3.2023e-07 prot_Q6CSI9 -> H+ + 1D-myo-inositol 1,4,5-trisphosphate + diglyceride (1-16:1, 2-16:1)  (cytoplasm)
   Genes: PLC1 [Q6CSI9_KLULA]

3. PI 4,5-P2 phospholipase C (1-18:0, 2-16:1), cytoplasm (No1) (r_3084No1)
   H2O + 1-phosphatidyl-1D-myo-inositol 4,5-bisphosphate (1-18:0, 2-16:1) + 3.2023e-07 prot_Q6CSI9 -> H+ + 1D-myo-inositol 1,4,5-trisphosphate + diglyceride (1-18:0, 2-16:1)  (cytoplasm)
   Genes: PLC1 [Q6CSI9_KLULA]

4. PI 4,5-P2 phospholipase C (1-18:1, 2-16:1), cytoplasm (No1) (r_3085No1)
   H2O + 1-phosphatidyl-1D-myo-inositol 4,5-bisphosphate (1-18:1, 2-16:1) + 3.2023e-07 prot_Q6CSI9 -> H+ + 1D-myo-inositol 1,4,5-trisphosphate + diglyceride (1-18:1, 2-16:1)  (cytoplasm)
   Genes: PLC1 [Q6CSI9_KLULA]

5. PI 4,5-P2 phospholipase C (1-16:0, 2-18:1), cytoplasm (No1) (r_3086No1)
   H2O + 1-phosphatidyl-1D-myo-inositol 4,5-bisphosphate (1-16:0, 2-18:1) + 3.2023e-07 prot_Q6CSI9 -> H+ + 1D-myo-inositol 1,4,5-trisphosphate + diglyceride (1-16:0, 2-18:1)  (cytoplasm)
   Genes: PLC1 [Q6CSI9_KLULA]

6. PI 4,5-P2 phospholipase C (1-16:1, 2-18:1), cytoplasm (No1) (r_3087No1)
   H2O + 1-phosphatidyl-1D-myo-inositol 4,5-bisphosphate (1-16:1, 2-18:1) + 3.2023e-07 prot_Q6CSI9 -> H+ + 1D-myo-inositol 1,4,5-trisphosphate + diglyceride (1-16:1, 2-18:1)  (cytoplasm)
   Genes: PLC1 [Q6CSI9_KLULA]

7. PI 4,5-P2 phospholipase C (1-18:0, 2-18:1), cytoplasm (No1) (r_3088No1)
   H2O + 1-phosphatidyl-1D-myo-inositol 4,5-bisphosphate (1-18:0, 2-18:1) + 3.2023e-07 prot_Q6CSI9 -> H+ + 1D-myo-inositol 1,4,5-trisphosphate + diglyceride (1-18:0, 2-18:1)  (cytoplasm)
   Genes: PLC1 [Q6CSI9_KLULA]

8. PI 4,5-P2 phospholipase C (1-18:1, 2-18:1), cytoplasm (No1) (r_3089No1)
   H2O + 1-phosphatidyl-1D-myo-inositol 4,5-bisphosphate (1-18:1, 2-18:1) + 3.2023e-07 prot_Q6CSI9 -> H+ + 1D-myo-inositol 1,4,5-trisphosphate + diglyceride (1-18:1, 2-18:1)  (cytoplasm)
   Genes: PLC1 [Q6CSI9_KLULA]

9. PI 4,5-P2 phospholipase C (1-16:0, 2-16:1), nucleus (No1) (r_3090No1)
   H2O [nucleus] + 1-phosphatidyl-1D-myo-inositol 4,5-bisphosphate (1-16:0, 2-16:1) [nucleus] + 3.2023e-07 prot_Q6CSI9 [cytoplasm] -> 1D-myo-inositol 1,4,5-trisphosphate [nucleus] + H+ [nucleus] + diglyceride (1-16:0, 2-16:1) [nucleus]
   Genes: PLC1 [Q6CSI9_KLULA]

10. PI 4,5-P2 phospholipase C (1-16:1, 2-16:1), nucleus (No1) (r_3091No1)
   H2O [nucleus] + 1-phosphatidyl-1D-myo-inositol 4,5-bisphosphate (1-16:1, 2-16:1) [nucleus] + 3.2023e-07 prot_Q6CSI9 [cytoplasm] -> 1D-myo-inositol 1,4,5-trisphosphate [nucleus] + H+ [nucleus] + diglyceride (1-16:1, 2-16:1) [nucleus]
   Genes: PLC1 [Q6CSI9_KLULA]

11. PI 4,5-P2 phospholipase C (1-18:0, 2-16:1), nucleus (No1) (r_3092No1)
   H2O [nucleus] + 1-phosphatidyl-1D-myo-inositol 4,5-bisphosphate (1-18:0, 2-16:1) [nucleus] + 3.2023e-07 prot_Q6CSI9 [cytoplasm] -> 1D-myo-inositol 1,4,5-trisphosphate [nucleus] + H+ [nucleus] + diglyceride (1-18:0, 2-16:1) [nucleus]
   Genes: PLC1 [Q6CSI9_KLULA]

12. PI 4,5-P2 phospholipase C (1-18:1, 2-16:1), nucleus (No1) (r_3093No1)
   H2O [nucleus] + 1-phosphatidyl-1D-myo-inositol 4,5-bisphosphate (1-18:1, 2-16:1) [nucleus] + 3.2023e-07 prot_Q6CSI9 [cytoplasm] -> 1D-myo-inositol 1,4,5-trisphosphate [nucleus] + H+ [nucleus] + diglyceride (1-18:1, 2-16:1) [nucleus]
   Genes: PLC1 [Q6CSI9_KLULA]

13. PI 4,5-P2 phospholipase C (1-16:0, 2-18:1), nucleus (No1) (r_3094No1)
   H2O [nucleus] + 1-phosphatidyl-1D-myo-inositol 4,5-bisphosphate (1-16:0, 2-18:1) [nucleus] + 3.2023e-07 prot_Q6CSI9 [cytoplasm] -> 1D-myo-inositol 1,4,5-trisphosphate [nucleus] + H+ [nucleus] + diglyceride (1-16:0, 2-18:1) [nucleus]
   Genes: PLC1 [Q6CSI9_KLULA]

14. PI 4,5-P2 phospholipase C (1-16:1, 2-18:1), nucleus (No1) (r_3095No1)
   H2O [nucleus] + 1-phosphatidyl-1D-myo-inositol 4,5-bisphosphate (1-16:1, 2-18:1) [nucleus] + 3.2023e-07 prot_Q6CSI9 [cytoplasm] -> 1D-myo-inositol 1,4,5-trisphosphate [nucleus] + H+ [nucleus] + diglyceride (1-16:1, 2-18:1) [nucleus]
   Genes: PLC1 [Q6CSI9_KLULA]

15. PI 4,5-P2 phospholipase C (1-18:0, 2-18:1), nucleus (No1) (r_3096No1)
   H2O [nucleus] + 1-phosphatidyl-1D-myo-inositol 4,5-bisphosphate (1-18:0, 2-18:1) [nucleus] + 3.2023e-07 prot_Q6CSI9 [cytoplasm] -> 1D-myo-inositol 1,4,5-trisphosphate [nucleus] + H+ [nucleus] + diglyceride (1-18:0, 2-18:1) [nucleus]
   Genes: PLC1 [Q6CSI9_KLULA]

16. PI 4,5-P2 phospholipase C (1-18:1, 2-18:1), nucleus (No1) (r_3097No1)
   H2O [nucleus] + 1-phosphatidyl-1D-myo-inositol 4,5-bisphosphate (1-18:1, 2-18:1) [nucleus] + 3.2023e-07 prot_Q6CSI9 [cytoplasm] -> 1D-myo-inositol 1,4,5-trisphosphate [nucleus] + H+ [nucleus] + diglyceride (1-18:1, 2-18:1) [nucleus]
   Genes: PLC1 [Q6CSI9_KLULA]